Vesicle trafficking > ER export trafficking > vesicle tethering
Ceratophyllum demersum, MapMan bin assignment (PLAZA 5.0)

Identifier: 22.1.3
Parent bin: Vesicle trafficking > ER export trafficking
Child terms with annotated genes: Vesicle trafficking > ER export trafficking > vesicle tethering > TRAPP-I tethering complex (10)

Vesicle trafficking > ER export trafficking > vesicle tethering > TRAPP-I tethering complex (10):
- CDE01G0639
- CDE02G0163
- CDE02G1119
- CDE02G1414
- CDE05G0409
- CDE05G2537
- CDE05G3286
- CDE06G1925
- CDE08G1157
- CDE09G0886
